Cell Envelope Biosynthesis in Thermomonas hydrothermalis DSM 14834
Subsystem of EMBL GEMs Thermomonas hydrothermalis DSM 14834, a genome-scale metabolic model of Thermomonas hydrothermalis DSM 14834. It holds 109 reactions and 34 genes.
The model file names no subsystems; reactions are grouped by the subsystem or pathway that their identifiers have in BiGG, VMH, KEGG or MetaCyc, so a group may be only a fragment of its pathway.

1. 3-oxoacyl-[acyl-carrier-protein] reductase (n-C4:0), EC 1.1.1.100
   Acetoacetyl-ACP + H+ + NADPH ⇌ (3R)-3-Hydroxyacyl-[acyl-carrier protein] + NADP+  (cytosol)
   Genes: WP_072755048.1 or WP_072756064.1 or WP_072756691.1

2. 3-hydroxyacyl-[acyl-carrier-protein] dehydratase (n-C4:0), EC 4.2.1.58
   (3R)-3-Hydroxyacyl-[acyl-carrier protein] → But-2-enoyl-[acyl-carrier protein] + H2O  (cytosol)
   Genes: WP_072755404.1 or WP_072755772.1

3. Enoyl-[acyl-carrier-protein] reductase (NADH) (n-C4:0), EC 2.3.1.-
   But-2-enoyl-[acyl-carrier protein] + H+ + NADH → Butyryl-ACP (n-C4:0ACP) + NAD+  (cytosol)
   Genes: WP_072756101.1 or WP_072756676.1

4. 3-oxoacyl-[acyl-carrier-protein] synthase (n-C6:0), EC 2.3.1.86
   Butyryl-ACP (n-C4:0ACP) + H+ + Malonyl-[acyl-carrier protein] → 3-Oxohexanoyl-[acyl-carrier protein] + Acyl carrier protein + CO2  (cytosol)
   Genes: WP_072755771.1 or WP_072756068.1 or WP_072756174.1

5. 3-oxoacyl-[acyl-carrier-protein] reductase (n-C6:0), EC 2.3.1.86
   3-Oxohexanoyl-[acyl-carrier protein] + H+ + NADPH ⇌ (R)-3-Hydroxyhexanoyl-[acyl-carrier protein] + NADP+  (cytosol)
   Genes: WP_072755048.1 or WP_072756064.1 or WP_072756691.1

6. 3-hydroxyacyl-[acyl-carrier-protein] dehydratase (n-C6:0), EC 4.2.1.59
   (R)-3-Hydroxyhexanoyl-[acyl-carrier protein] → H2O + Trans-Hex-2-enoyl-[acyl-carrier protein]  (cytosol)
   Genes: WP_072755404.1 or WP_072755772.1

7. Enoyl-[acyl-carrier-protein] reductase (NADH) (n-C6:0), EC 2.3.1.-
   H+ + NADH + Trans-Hex-2-enoyl-[acyl-carrier protein] → Hexanoyl-ACP (n-C6:0ACP) + NAD+  (cytosol)
   Genes: WP_072756101.1 or WP_072756676.1

8. 3-oxoacyl-[acyl-carrier-protein] synthase (n-C8:0), EC 2.3.1.86
   H+ + Hexanoyl-ACP (n-C6:0ACP) + Malonyl-[acyl-carrier protein] → 3-Oxooctanoyl-[acyl-carrier protein] + Acyl carrier protein + CO2  (cytosol)
   Genes: WP_072755771.1 or WP_072756068.1 or WP_072756174.1

9. 3-oxoacyl-[acyl-carrier-protein] reductase (n-C8:0), EC 2.3.1.86
   3-Oxooctanoyl-[acyl-carrier protein] + H+ + NADPH ⇌ (R)-3-Hydroxyoctanoyl-[acyl-carrier protein] + NADP+  (cytosol)
   Genes: WP_072755048.1 or WP_072756064.1 or WP_072756691.1

10. 3-hydroxyacyl-[acyl-carrier-protein] dehydratase (n-C8:0), EC 4.2.1.59
   (R)-3-Hydroxyoctanoyl-[acyl-carrier protein] → H2O + Trans-Oct-2-enoyl-[acyl-carrier protein]  (cytosol)
   Genes: WP_072755404.1 or WP_072755772.1

11. Enoyl-[acyl-carrier-protein] reductase (NADH) (n-C8:0), EC 2.3.1.-
   H+ + NADH + Trans-Oct-2-enoyl-[acyl-carrier protein] → NAD+ + Octanoyl-ACP (n-C8:0ACP)  (cytosol)
   Genes: WP_072756101.1 or WP_072756676.1

12. 3-oxoacyl-[acyl-carrier-protein] synthase (n-C10:0), EC 2.3.1.86
   H+ + Malonyl-[acyl-carrier protein] + Octanoyl-ACP (n-C8:0ACP) → 3-Oxodecanoyl-[acyl-carrier protein] + Acyl carrier protein + CO2  (cytosol)
   Genes: WP_072755771.1 or WP_072756068.1 or WP_072756174.1

13. 3-oxoacyl-[acyl-carrier-protein] reductase (n-C10:0), EC 2.3.1.86
   3-Oxodecanoyl-[acyl-carrier protein] + H+ + NADPH ⇌ (R)-3-Hydroxydecanoyl-[acyl-carrier protein] + NADP+  (cytosol)
   Genes: WP_072755048.1 or WP_072756064.1 or WP_072756691.1

14. 3-hydroxyacyl-[acyl-carrier-protein] dehydratase (n-C10:0), EC 4.2.1.59
   (R)-3-Hydroxydecanoyl-[acyl-carrier protein] → H2O + Trans-Dec-2-enoyl-[acyl-carrier protein]  (cytosol)
   Genes: WP_072755404.1 or WP_072755772.1

15. Enoyl-[acyl-carrier-protein] reductase (NADH) (n-C10:0), EC 2.3.1.-
   H+ + NADH + Trans-Dec-2-enoyl-[acyl-carrier protein] → Decanoyl-ACP (n-C10:0ACP) + NAD+  (cytosol)
   Genes: WP_072756101.1 or WP_072756676.1

16. 3-oxoacyl-[acyl-carrier-protein] synthase (n-C12:0), EC 2.3.1.86
   Decanoyl-ACP (n-C10:0ACP) + H+ + Malonyl-[acyl-carrier protein] → 3-Oxododecanoyl-[acyl-carrier protein] + Acyl carrier protein + CO2  (cytosol)
   Genes: WP_072755771.1 or WP_072756068.1 or WP_072756174.1

17. 3-oxoacyl-[acyl-carrier-protein] reductase (n-C12:0), EC 2.3.1.86
   3-Oxododecanoyl-[acyl-carrier protein] + H+ + NADPH ⇌ (R)-3-Hydroxydodecanoyl-[acyl-carrier protein] + NADP+  (cytosol)
   Genes: WP_072755048.1 or WP_072756064.1 or WP_072756691.1

18. 3-hydroxyacyl-[acyl-carrier-protein] dehydratase (n-C12:0), EC 4.2.1.59
   (R)-3-Hydroxydodecanoyl-[acyl-carrier protein] → H2O + Trans-Dodec-2-enoyl-[acyl-carrier protein]  (cytosol)
   Genes: WP_072755404.1 or WP_072755772.1

19. Enoyl-[acyl-carrier-protein] reductase (NADH) (n-C12:0), EC 2.3.1.-
   H+ + NADH + Trans-Dodec-2-enoyl-[acyl-carrier protein] → Dodecanoyl-ACP (n-C12:0ACP) + NAD+  (cytosol)
   Genes: WP_072756101.1 or WP_072756676.1

20. 3-oxoacyl-[acyl-carrier-protein] synthase (n-C14:0), EC 2.3.1.86
   Dodecanoyl-ACP (n-C12:0ACP) + H+ + Malonyl-[acyl-carrier protein] → 3-Oxotetradecanoyl-[acyl-carrier protein] + Acyl carrier protein + CO2  (cytosol)
   Genes: WP_072755771.1 or WP_072756068.1 or WP_072756174.1

21. 3-oxoacyl-[acyl-carrier-protein] reductase (n-C14:0), EC 2.3.1.86
   3-Oxotetradecanoyl-[acyl-carrier protein] + H+ + NADPH ⇌ (R)-3-Hydroxytetradecanoyl-[acyl-carrier protein] + NADP+  (cytosol)
   Genes: WP_072755048.1 or WP_072756064.1 or WP_072756691.1

22. 3-hydroxyacyl-[acyl-carrier-protein] dehydratase (n-C14:0), EC 4.2.1.59
   (R)-3-Hydroxytetradecanoyl-[acyl-carrier protein] → H2O + Trans-Tetradec-2-enoyl-[acyl-carrier protein]  (cytosol)
   Genes: WP_072755404.1 or WP_072755772.1

23. Enoyl-[acyl-carrier-protein] reductase (NADH) (n-C14:0), EC 2.3.1.-
   H+ + NADH + Trans-Tetradec-2-enoyl-[acyl-carrier protein] → Myristoyl-ACP (n-C14:0ACP) + NAD+  (cytosol)
   Genes: WP_072756101.1 or WP_072756676.1

24. 3-oxoacyl-[acyl-carrier-protein] synthase (n-C16:0), EC 2.3.1.86
   H+ + Malonyl-[acyl-carrier protein] + Myristoyl-ACP (n-C14:0ACP) → 3-Oxohexadecanoyl-[acyl-carrier protein] + Acyl carrier protein + CO2  (cytosol)
   Genes: WP_072755771.1 or WP_072756068.1 or WP_072756174.1

25. 3-oxoacyl-[acyl-carrier-protein] reductase (n-C16:0), EC 2.3.1.86
   3-Oxohexadecanoyl-[acyl-carrier protein] + H+ + NADPH ⇌ R-3-hydroxypalmitoyl-[acyl-carrier protein] + NADP+  (cytosol)
   Genes: WP_072755048.1 or WP_072756064.1 or WP_072756691.1

26. 3-hydroxyacyl-[acyl-carrier-protein] dehydratase (n-C16:0), EC 4.2.1.59
   R-3-hydroxypalmitoyl-[acyl-carrier protein] → H2O + Trans-Hexadec-2-enoyl-[acyl-carrier protein]  (cytosol)
   Genes: WP_072755404.1 or WP_072755772.1

27. Enoyl-[acyl-carrier-protein] reductase (NADH) (n-C16:0), EC 1.3.1.9
   H+ + NADH + Trans-Hexadec-2-enoyl-[acyl-carrier protein] → NAD+ + Palmitoyl-ACP (n-C16:0ACP)  (cytosol)
   Genes: WP_072756101.1 or WP_072756676.1

28. 3-oxoacyl-[acyl-carrier-protein] synthase (n-C18:0), EC 2.3.1.41
   H+ + Malonyl-[acyl-carrier protein] + Palmitoyl-ACP (n-C16:0ACP) → 3-Oxooctadecanoyl-[acyl-carrier protein] + Acyl carrier protein + CO2  (cytosol)
   Genes: WP_072755771.1 or WP_072756068.1 or WP_072756174.1

29. 3-oxoacyl-[acyl-carrier-protein] reductase (n-C18:0), EC 1.1.1.100
   3-Oxooctadecanoyl-[acyl-carrier protein] + H+ + NADPH ⇌ (R)-3-Hydroxyoctadecanoyl-[acyl-carrier protein] + NADP+  (cytosol)
   Genes: WP_072755048.1 or WP_072756064.1 or WP_072756691.1

30. 3-hydroxyacyl-[acyl-carrier-protein] dehydratase (n-C18:0), EC 4.2.1.61
   (R)-3-Hydroxyoctadecanoyl-[acyl-carrier protein] → H2O + Trans-octadec-2-enoyl-[acyl-carrier protein]  (cytosol)
   Genes: WP_072755404.1 or WP_072755772.1

31. Enoyl-[acyl-carrier-protein] reductase (NADH) (n-C18:0), EC 1.3.1.9
   H+ + NADH + Trans-octadec-2-enoyl-[acyl-carrier protein] → NAD+ + Octadecanoyl-ACP (n-C18:0ACP)  (cytosol)
   Genes: WP_072756101.1 or WP_072756676.1

32. Enoyl-[acyl-carrier-protein] reductase (NADPH) (n-C18:0), EC 1.3.1.10
   H+ + NADPH + Trans-octadec-2-enoyl-[acyl-carrier protein] → NADP+ + Octadecanoyl-ACP (n-C18:0ACP)  (cytosol)
   Genes: WP_072756101.1 or WP_072756676.1

33. Acyl-[acyl-carrier-protein] synthetase (n-C14:0), EC 6.2.1.20
   Acyl carrier protein + ATP + Tetradecanoate (n-C14:0) → AMP + Myristoyl-ACP (n-C14:0ACP) + Diphosphate  (cytosol)
   Genes: WP_072755615.1

34. Acyl-[acyl-carrier-protein] synthetase  (n-C14:1), EC 6.2.1.20
   Acyl carrier protein + ATP + Tetradecenoate (n-C14:1) → AMP + Diphosphate + Cis-tetradec-7-enoyl-[acyl-carrier protein] (n-C14:1)  (cytosol)
   Genes: WP_072755615.1

35. 3-oxoacyl-[acyl-carrier-protein] synthase (n-C16:1), EC 2.3.1.41
   H+ + Malonyl-[acyl-carrier protein] + Cis-tetradec-7-enoyl-[acyl-carrier protein] (n-C14:1) → 3-oxo-cis-palm-9-eoyl-[acyl-carrier protein] + Acyl carrier protein + CO2  (cytosol)
   Genes: WP_072755771.1 or WP_072756068.1 or WP_072756174.1

36. 3-oxoacyl-[acyl-carrier-protein] reductase (n-C16:1), EC 1.1.1.100
   3-oxo-cis-palm-9-eoyl-[acyl-carrier protein] + H+ + NADPH → (R)-3-hydroxy-cis-palm-9-eoyl-[acyl-carrier protein] + NADP+  (cytosol)
   Genes: WP_072755048.1 or WP_072756064.1 or WP_072756691.1

37. 3-hydroxyacyl-[acyl-carrier-protein] dehydratase (n-C16:1), EC 4.2.1.61
   (R)-3-hydroxy-cis-palm-9-eoyl-[acyl-carrier protein] → H2O + Trans-3-cis-9-palmitoleoyl-[acyl-carrier protein]  (cytosol)
   Genes: WP_072755404.1 or WP_072755772.1

38. Enoyl-[acyl-carrier-protein] reductase (NADH) (n-C16:1), EC 1.3.1.9
   H+ + NADH + Trans-3-cis-9-palmitoleoyl-[acyl-carrier protein] → Cis-hexadec-9-enoyl-[acyl-carrier protein] (n-C16:1) + NAD+  (cytosol)
   Genes: WP_072756101.1 or WP_072756676.1

39. 3-oxoacyl-[acyl-carrier-protein] synthase (n-C18:1), EC 2.3.1.179
   H+ + Cis-hexadec-9-enoyl-[acyl-carrier protein] (n-C16:1) + Malonyl-[acyl-carrier protein] → 3-oxo-cis-vacc-11-enoyl-[acyl-carrier protein] + Acyl carrier protein + CO2  (cytosol)
   Genes: WP_072755771.1 or WP_072756068.1 or WP_072756174.1

40. 3-oxoacyl-[acyl-carrier-protein] reductase (n-C18:1), EC 1.1.1.100
   3-oxo-cis-vacc-11-enoyl-[acyl-carrier protein] + H+ + NADPH → (R)-3-hydroxy-cis-vacc-11-enoyl-[acyl-carrier protein] + NADP+  (cytosol)
   Genes: WP_072755048.1 or WP_072756064.1 or WP_072756691.1

41. 3-hydroxyacyl-[acyl-carrier-protein] dehydratase (n-C18:1), EC 4.2.1.61
   (R)-3-hydroxy-cis-vacc-11-enoyl-[acyl-carrier protein] → H2O + Trans-3-cis-11-vacceoyl-[acyl-carrier protein]  (cytosol)
   Genes: WP_072755404.1 or WP_072755772.1

42. Enoyl-[acyl-carrier-protein] reductase (NADH) (n-C18:1), EC 1.3.1.9
   H+ + NADH + Trans-3-cis-11-vacceoyl-[acyl-carrier protein] → NAD+ + Cis-octadec-11-enoyl-[acyl-carrier protein] (n-C18:1)  (cytosol)
   Genes: WP_072756101.1 or WP_072756676.1

43. Enoyl-[acyl-carrier-protein] reductase (NADPH) (n-C18:1), EC 1.3.1.10
   H+ + NADPH + Trans-3-cis-11-vacceoyl-[acyl-carrier protein] → NADP+ + Cis-octadec-11-enoyl-[acyl-carrier protein] (n-C18:1)  (cytosol)
   Genes: WP_072756101.1 or WP_072756676.1

44. Acyl-[acyl-carrier-protein] synthetase  (n-C16:0), EC 6.2.1.20
   Acyl carrier protein + ATP + Hexadecanoate (n-C16:0) → AMP + Palmitoyl-ACP (n-C16:0ACP) + Diphosphate  (cytosol)
   Genes: WP_072755615.1

45. Acyl-[acyl-carrier-protein] synthetase  (n-C16:1)
   Acyl carrier protein + ATP + Hexadecenoate (n-C16:1) → AMP + Cis-hexadec-9-enoyl-[acyl-carrier protein] (n-C16:1) + Diphosphate  (cytosol)
   Genes: WP_072755615.1

46. Acyl-[acyl-carrier-protein] synthetase  (n-C18:1)
   Acyl carrier protein + ATP + Octadecenoate (n-C18:1) → AMP + Cis-octadec-11-enoyl-[acyl-carrier protein] (n-C18:1) + Diphosphate  (cytosol)
   Genes: WP_072755615.1

47. Acyl-[acyl-carrier-protein] synthetase  (n-C18:0), EC 6.2.1.20
   Acyl carrier protein + ATP + Octadecanoate (n-C18:0) → AMP + Octadecanoyl-ACP (n-C18:0ACP) + Diphosphate  (cytosol)
   Genes: WP_072755615.1

48. Acyl-[acyl-carrier-protein] synthetase  (n-C12:0), EC 6.2.1.
   Acyl carrier protein + ATP + Dodecanoate (n-C12:0) → AMP + Dodecanoyl-ACP (n-C12:0ACP) + Diphosphate  (cytosol)
   Genes: WP_072755615.1

49. Acyl-[acyl-carrier-protein] synthetase  (n-C10:0), EC 6.2.1.20
   Acyl carrier protein + ATP + Decanoate (n-C10:0) → AMP + Decanoyl-ACP (n-C10:0ACP) + Diphosphate  (cytosol)
   Genes: WP_072755615.1

50. Acyl-[acyl-carrier-protein] synthetase  (n-C8:0), EC 6.2.1.
   Acyl carrier protein + ATP + Octanoate (n-C8:0) → AMP + Octanoyl-ACP (n-C8:0ACP) + Diphosphate  (cytosol)
   Genes: WP_072755615.1

51. Enoyl-[acyl-carrier-protein] reductase (NADPH) (n-C16:1), EC 1.3.1.10
   H+ + NADPH + Trans-3-cis-9-palmitoleoyl-[acyl-carrier protein] → Cis-hexadec-9-enoyl-[acyl-carrier protein] (n-C16:1) + NADP+  (cytosol)
   Genes: WP_072756101.1 or WP_072756676.1

52. Enoyl-[acyl-carrier-protein] reductase (NADPH) (n-C16:0), EC 1.3.1.10
   H+ + NADPH + Trans-Hexadec-2-enoyl-[acyl-carrier protein] → NADP+ + Palmitoyl-ACP (n-C16:0ACP)  (cytosol)
   Genes: WP_072756101.1 or WP_072756676.1

53. Enoyl-[acyl-carrier-protein] reductase (NADPH) (n-C14:0), EC 2.3.1.86
   H+ + NADPH + Trans-Tetradec-2-enoyl-[acyl-carrier protein] → Myristoyl-ACP (n-C14:0ACP) + NADP+  (cytosol)
   Genes: WP_072756101.1 or WP_072756676.1

54. Enoyl-[acyl-carrier-protein] reductase (NADPH) (n-C12:0), EC 2.3.1.86
   H+ + NADPH + Trans-Dodec-2-enoyl-[acyl-carrier protein] → Dodecanoyl-ACP (n-C12:0ACP) + NADP+  (cytosol)
   Genes: WP_072756101.1 or WP_072756676.1

55. Enoyl-[acyl-carrier-protein] reductase (NADPH) (n-C10:0), EC 2.3.1.86
   H+ + NADPH + Trans-Dec-2-enoyl-[acyl-carrier protein] → Decanoyl-ACP (n-C10:0ACP) + NADP+  (cytosol)
   Genes: WP_072756101.1 or WP_072756676.1

56. Trans-2-decenoyl-ACP isomerase
   Trans-Dec-2-enoyl-[acyl-carrier protein] ⇌ Cis-dec-3-enoyl-[acyl-carrier protein] (n-C10:1)  (cytosol)
   Genes: WP_072755404.1 or WP_072755772.1

57. 3-oxoacyl-[acyl-carrier-protein] synthase (n-C12:1), EC 2.3.1.41
   Cis-dec-3-enoyl-[acyl-carrier protein] (n-C10:1) + H+ + Malonyl-[acyl-carrier protein] → 3-oxo-cis-dodec-5-enoyl-[acyl-carrier protein] + Acyl carrier protein + CO2  (cytosol)
   Genes: WP_072755771.1 or WP_072756068.1 or WP_072756174.1

58. 3-oxoacyl-[acyl-carrier-protein] reductase (n-C12:1), EC 1.1.1.100
   3-oxo-cis-dodec-5-enoyl-[acyl-carrier protein] + H+ + NADPH → (R)-3-hydroxy-cis-dodec-5-enoyl-[acyl-carrier protein] + NADP+  (cytosol)
   Genes: WP_072755048.1 or WP_072756064.1 or WP_072756691.1

59. 3-hydroxyacyl-[acyl-carrier-protein] dehydratase (n-C12:1), EC 4.2.1.61
   (R)-3-hydroxy-cis-dodec-5-enoyl-[acyl-carrier protein] → H2O + Trans-3-cis-5-dodecenoyl-[acyl-carrier protein]  (cytosol)
   Genes: WP_072755404.1 or WP_072755772.1

60. Enoyl-[acyl-carrier-protein] reductase (NADH) (n-C12:1), EC 1.3.1.9
   H+ + NADH + Trans-3-cis-5-dodecenoyl-[acyl-carrier protein] → Cis-dodec-5-enoyl-[acyl-carrier protein] (n-C12:1) + NAD+  (cytosol)
   Genes: WP_072756101.1 or WP_072756676.1

61. 3-oxoacyl-[acyl-carrier-protein] synthase (n-C14:1), EC 2.3.1.41
   Cis-dodec-5-enoyl-[acyl-carrier protein] (n-C12:1) + H+ + Malonyl-[acyl-carrier protein] → 3-oxo-cis-myristol-7-eoyl-[acyl-carrier protein] + Acyl carrier protein + CO2  (cytosol)
   Genes: WP_072755771.1 or WP_072756068.1 or WP_072756174.1

62. 3-oxoacyl-[acyl-carrier-protein] reductase (n-C14:1), EC 1.1.1.100
   3-oxo-cis-myristol-7-eoyl-[acyl-carrier protein] + H+ + NADPH → (R)-3-hydroxy-cis-myristol-7-eoyl-[acyl-carrier protein] + NADP+  (cytosol)
   Genes: WP_072755048.1 or WP_072756064.1 or WP_072756691.1

63. 3-hydroxyacyl-[acyl-carrier-protein] dehydratase (n-C14:1), EC 4.2.1.61
   (R)-3-hydroxy-cis-myristol-7-eoyl-[acyl-carrier protein] → H2O + Trans-3-cis-7-myristoleoyl-[acyl-carrier protein]  (cytosol)
   Genes: WP_072755404.1 or WP_072755772.1

64. Enoyl-[acyl-carrier-protein] reductase (NADH) (n-C14:1), EC 1.3.1.9
   H+ + NADH + Trans-3-cis-7-myristoleoyl-[acyl-carrier protein] → NAD+ + Cis-tetradec-7-enoyl-[acyl-carrier protein] (n-C14:1)  (cytosol)
   Genes: WP_072756101.1 or WP_072756676.1

65. Enoyl-[acyl-carrier-protein] reductase (NADPH) (n-C14:1), EC 1.3.1.10
   H+ + NADPH + Trans-3-cis-7-myristoleoyl-[acyl-carrier protein] → NADP+ + Cis-tetradec-7-enoyl-[acyl-carrier protein] (n-C14:1)  (cytosol)
   Genes: WP_072756101.1 or WP_072756676.1

66. Enoyl-[acyl-carrier-protein] reductase (NADPH) (n-C12:1), EC 1.3.1.10
   H+ + NADPH + Trans-3-cis-5-dodecenoyl-[acyl-carrier protein] → Cis-dodec-5-enoyl-[acyl-carrier protein] (n-C12:1) + NADP+  (cytosol)
   Genes: WP_072756101.1 or WP_072756676.1

67. Enoyl-[acyl-carrier-protein] reductase (NADPH) (n-C8:0), EC 2.3.1.86
   H+ + NADPH + Trans-Oct-2-enoyl-[acyl-carrier protein] → NADP+ + Octanoyl-ACP (n-C8:0ACP)  (cytosol)
   Genes: WP_072756101.1 or WP_072756676.1

68. Enoyl-[acyl-carrier-protein] reductase (NADPH) (n-C6:0), EC 2.3.1.86
   H+ + NADPH + Trans-Hex-2-enoyl-[acyl-carrier protein] → Hexanoyl-ACP (n-C6:0ACP) + NADP+  (cytosol)
   Genes: WP_072756101.1 or WP_072756676.1

69. Enoyl-[acyl-carrier-protein] reductase (NADPH) (n-C4:0), EC 2.3.1.86
   But-2-enoyl-[acyl-carrier protein] + H+ + NADPH → Butyryl-ACP (n-C4:0ACP) + NADP+  (cytosol)
   Genes: WP_072756101.1 or WP_072756676.1

70. D-alanine-D-alanine ligase (reversible), EC 6.3.2.4
   2 D-Alanine + ATP ⇌ ADP + D-Alanyl-D-alanine + H+ + Phosphate  (cytosol)
   Genes: WP_072754739.1

71. UDP-N-acetylmuramoyl-L-alanyl-D-glutamyl-meso-2,6-diaminopimeloyl-D-alanyl-D-alanine synthetase, EC 6.3.2.10
   D-Alanyl-D-alanine + ATP + UDP-N-acetylmuramoyl-L-alanyl-D-gamma-glutamyl-meso-2,6-diaminopimelate → ADP + H+ + Phosphate + UDP-N-acetylmuramoyl-L-alanyl-D-glutamyl-meso-2,6-diaminopimeloyl-D-alanyl-D-alanine  (cytosol)
   Genes: WP_072754743.1

72. Phospho-N-acetylmuramoyl-pentapeptide-transferase (meso-2,6-diaminopimelate), EC 2.7.8.13
   Undecaprenyl phosphate + UDP-N-acetylmuramoyl-L-alanyl-D-glutamyl-meso-2,6-diaminopimeloyl-D-alanyl-D-alanine → Undecaprenyl-diphospho-N-acetylmuramoyl-L-alanyl-D-glutamyl-meso-2,6-diaminopimeloyl-D-alanyl-D-alanine + UMP  (cytosol)
   Genes: WP_072754742.1

73. UDP-N-acetylglucosamine-N-acetylmuramyl-(pentapeptide)pyrophosphoryl-undecaprenol N-acetylglucosamine transferase, EC 2.4.1.227
   UDP-N-acetyl-D-glucosamine + Undecaprenyl-diphospho-N-acetylmuramoyl-L-alanyl-D-glutamyl-meso-2,6-diaminopimeloyl-D-alanyl-D-alanine → H+ + Undecaprenyl-diphospho-N-acetylmuramoyl-(N-acetylglucosamine)-L-ala-D-glu-meso-2,6-diaminopimeloyl-D-ala-D-ala + UDP  (cytosol)
   Genes: WP_072754741.1

74. Fatty-acid-CoA ligase (decanoate transport via vectoral Co-A coupling)
   ATP [cytosol] + CoA [cytosol] + Decanoate (n-C10:0) [periplasm] + H+ [periplasm] → AMP [cytosol] + Decanoyl-CoA (n-C10:0CoA) [cytosol] + H+ [cytosol] + Diphosphate [cytosol]
   Genes: WP_072756177.1 or WP_072756392.1

75. Fatty-acid-CoA thioesterase (decanoate), EC 3.1.2.2
   Decanoyl-CoA (n-C10:0CoA) + H2O → CoA + Decanoate (n-C10:0) + H+  (cytosol)
   Genes: WP_072755939.1

76. Fatty-acid-CoA ligase (dodecanoate transport via vectoral Co-A coupling)
   ATP [cytosol] + CoA [cytosol] + Dodecanoate (n-C12:0) [periplasm] + H+ [periplasm] → AMP [cytosol] + Dodecanoyl-CoA (n-C12:0CoA) [cytosol] + H+ [cytosol] + Diphosphate [cytosol]
   Genes: WP_072756177.1 or WP_072756392.1

77. Fatty-acid-CoA thioesterase (dodecanoate), EC 3.1.2.2
   Dodecanoyl-CoA (n-C12:0CoA) + H2O → CoA + Dodecanoate (n-C12:0) + H+  (cytosol)
   Genes: WP_072755939.1

78. Fatty-acid-CoA ligase (tetradecanoate transport via vectoral Co-A coupling)
   ATP [cytosol] + CoA [cytosol] + H+ [periplasm] + Tetradecanoate (n-C14:0) [periplasm] → AMP [cytosol] + H+ [cytosol] + Diphosphate [cytosol] + Tetradecanoyl-CoA (n-C14:0CoA) [cytosol]
   Genes: WP_072756177.1 or WP_072756392.1

79. Fatty-acid-CoA thioesterase (tetradecanoate), EC 3.1.2.2
   H2O + Tetradecanoyl-CoA (n-C14:0CoA) → CoA + H+ + Tetradecanoate (n-C14:0)  (cytosol)
   Genes: WP_072755939.1

80. Fatty-acid-CoA ligase (tetradecenoate transport via vectoral Co-A coupling)
   ATP [cytosol] + CoA [cytosol] + H+ [periplasm] + Tetradecenoate (n-C14:1) [periplasm] → AMP [cytosol] + H+ [cytosol] + Diphosphate [cytosol] + Tetradecenoyl-CoA (n-C14:1CoA) [cytosol]
   Genes: WP_072756177.1 or WP_072756392.1

81. Fatty-acid-CoA thioesterase (tetradecenoate)
   H2O + Tetradecenoyl-CoA (n-C14:1CoA) → CoA + H+ + Tetradecenoate (n-C14:1)  (cytosol)
   Genes: WP_072755939.1

82. Fatty-acid-CoA ligase (hexadecanoate transport via vectoral Co-A coupling)
   ATP [cytosol] + CoA [cytosol] + H+ [periplasm] + Hexadecanoate (n-C16:0) [periplasm] → AMP [cytosol] + H+ [cytosol] + Palmitoyl-CoA (n-C16:0CoA) [cytosol] + Diphosphate [cytosol]
   Genes: WP_072756177.1 or WP_072756392.1

83. Fatty-acid-CoA thioesterase (hexadecanoate), EC 3.1.2.22
   H2O + Palmitoyl-CoA (n-C16:0CoA) → CoA + H+ + Hexadecanoate (n-C16:0)  (cytosol)
   Genes: WP_072755939.1

84. Fatty-acid-CoA ligase (hexadecenoate transport via vectoral Co-A coupling)
   ATP [cytosol] + CoA [cytosol] + H+ [periplasm] + Hexadecenoate (n-C16:1) [periplasm] → AMP [cytosol] + H+ [cytosol] + Hexadecenoyl-CoA (n-C16:1CoA) [cytosol] + Diphosphate [cytosol]
   Genes: WP_072756177.1 or WP_072756392.1

85. Fatty-acid-CoA thioesterase (hexadecenoate)
   H2O + Hexadecenoyl-CoA (n-C16:1CoA) → CoA + H+ + Hexadecenoate (n-C16:1)  (cytosol)
   Genes: WP_072755939.1

86. Fatty-acid-CoA ligase (octadecanoate transport via vectoral Co-A coupling)
   ATP [cytosol] + CoA [cytosol] + H+ [periplasm] + Octadecanoate (n-C18:0) [periplasm] → AMP [cytosol] + H+ [cytosol] + Diphosphate [cytosol] + Stearoyl-CoA (n-C18:0CoA) [cytosol]
   Genes: WP_072756177.1 or WP_072756392.1

87. Fatty-acid-CoA thioesterase (octadecanoate), EC 3.1.2.2
   H2O + Stearoyl-CoA (n-C18:0CoA) → CoA + H+ + Octadecanoate (n-C18:0)  (cytosol)
   Genes: WP_072755939.1

88. Fatty-acid-CoA ligase (octadecenoate transport via vectoral Co-A coupling)
   ATP [cytosol] + CoA [cytosol] + H+ [periplasm] + Octadecenoate (n-C18:1) [periplasm] → AMP [cytosol] + H+ [cytosol] + Octadecenoyl-CoA (n-C18:1CoA) [cytosol] + Diphosphate [cytosol]
   Genes: WP_072756177.1 or WP_072756392.1

89. Fatty-acid-CoA thioesterase (octadecenoate)
   H2O + Octadecenoyl-CoA (n-C18:1CoA) → CoA + H+ + Octadecenoate (n-C18:1)  (cytosol)
   Genes: WP_072755939.1

90. Fatty-acid-CoA ligase (hexanoate transport via vectoral Co-A coupling)
   ATP [cytosol] + CoA [cytosol] + H+ [periplasm] + Hexanoate (n-C6:0) [periplasm] → AMP [cytosol] + H+ [cytosol] + Hexanoyl-CoA (n-C6:0CoA) [cytosol] + Diphosphate [cytosol]
   Genes: WP_072756177.1 or WP_072756392.1

91. Fatty-acid-CoA thioesterase (hexanoate)
   H2O + Hexanoyl-CoA (n-C6:0CoA) → CoA + H+ + Hexanoate (n-C6:0)  (cytosol)
   Genes: WP_072755939.1

92. Fatty-acid-CoA ligase (octanoate transport via vectoral Co-A coupling)
   ATP [cytosol] + CoA [cytosol] + H+ [periplasm] + Octanoate (n-C8:0) [periplasm] → AMP [cytosol] + H+ [cytosol] + Octanoyl-CoA (n-C8:0CoA) [cytosol] + Diphosphate [cytosol]
   Genes: WP_072756177.1 or WP_072756392.1

93. Fatty-acid-CoA thioesterase (octanoate)
   H2O + Octanoyl-CoA (n-C8:0CoA) → CoA + H+ + Octanoate (n-C8:0)  (cytosol)
   Genes: WP_072755939.1

94. Glucosamine-1-phosphate N-acetyltransferase, EC 2.3.1.157
   Acetyl-CoA + D-Glucosamine 1-phosphate → N-Acetyl-D-glucosamine 1-phosphate + CoA + H+  (cytosol)
   Genes: WP_072755622.1

95. UDP-N-acetylglucosamine diphosphorylase, EC 2.7.7.23
   N-Acetyl-D-glucosamine 1-phosphate + H+ + UTP → Diphosphate + UDP-N-acetyl-D-glucosamine  (cytosol)
   Genes: WP_072755622.1

96. UDP-N-acetylglucosamine 1-carboxyvinyltransferase, EC 2.5.1.7
   Phosphoenolpyruvate + UDP-N-acetyl-D-glucosamine → Phosphate + UDP-N-acetyl-3-O-(1-carboxyvinyl)-D-glucosamine  (cytosol)
   Genes: WP_072755820.1

97. UDP-N-acetylenolpyruvoylglucosamine reductase, EC 1.3.1.98
   H+ + NADPH + UDP-N-acetyl-3-O-(1-carboxyvinyl)-D-glucosamine → NADP+ + UDP-N-acetylmuramate  (cytosol)
   Genes: WP_072756106.1

98. UDP-N-acetylmuramoyl-L-alanine synthetase, EC 6.3.2.8
   L-Alanine + ATP + UDP-N-acetylmuramate → ADP + H+ + Phosphate + UDP-N-acetylmuramoyl-L-alanine  (cytosol)
   Genes: WP_072754740.1

99. UDP-N-acetylmuramoyl-L-alanyl-D-glutamate synthetase, EC 6.3.2.9
   ATP + D-Glutamate + UDP-N-acetylmuramoyl-L-alanine → ADP + H+ + Phosphate + UDP-N-acetylmuramoyl-L-alanyl-D-glutamate  (cytosol)
   Genes: WP_072754606.1

100. UDP-N-acetylmuramoyl-L-alanyl-D-glutamyl-meso-2,6-diaminopimelate synthetase, EC 6.3.2.13
   Meso-2,6-Diaminoheptanedioate + ATP + UDP-N-acetylmuramoyl-L-alanyl-D-glutamate → ADP + H+ + Phosphate + UDP-N-acetylmuramoyl-L-alanyl-D-gamma-glutamyl-meso-2,6-diaminopimelate  (cytosol)
   Genes: WP_072754744.1

101. UTP-glucose-1-phosphate uridylyltransferase (irreversible), EC 2.7.7.9
   D-Glucose 1-phosphate + H+ + UTP → Diphosphate + UDPglucose  (cytosol)
   Genes: WP_072755892.1

102. UDPglucose 6-dehydrogenase, EC 1.1.1.22
   H2O + 2 NAD+ + UDPglucose → 3 H+ + 2 NADH + UDP-D-glucuronate  (cytosol)
   Genes: WP_072754957.1

103. Glutamine-fructose-6-phosphate transaminase, EC 2.6.1.16
   D-Fructose 6-phosphate + L-Glutamine → D-Glucosamine 6-phosphate + L-Glutamate  (cytosol)
   Genes: WP_072755621.1

104. Phosphoglucosamine mutase, EC 5.4.2.10
   D-Glucosamine 1-phosphate ⇌ D-Glucosamine 6-phosphate  (cytosol)
   Genes: WP_072755313.1

105. Myo-inositol 1-phosphatase, EC 3.1.3.25
   H2O + 1D-myo-Inositol 1-phosphate → Myo-Inositol + Phosphate  (cytosol)
   Genes: WP_072755210.1

106. DTDP-4-dehydrorhamnose reductase, EC 1.1.1.133
   DTDP-4-dehydro-6-deoxy-L-mannose + H+ + NADPH → DTDP-L-rhamnose + NADP+  (cytosol)
   Genes: WP_072755948.1

107. Undecaprenyl-diphosphatase
   H2O + Undecaprenyl diphosphate → H+ + Phosphate + Undecaprenyl phosphate  (cytosol)
   Genes: WP_072754861.1 or WP_072755150.1

108. GDP-mannose phyrophosphatase, EC 3.6.1.21
   GDP-D-mannose + H2O → GMP + 2 H+ + D-Mannose 1-phosphate  (cytosol)

109. Mannose-1-phosphate guanylyltransferase (GDP), EC 2.7.7.22
   GDP + H+ + D-Mannose 1-phosphate → GDP-D-mannose + Phosphate  (cytosol)
   Genes: WP_072754635.1 or WP_072754637.1

Genes: WP_072755404.1, WP_072755772.1, WP_072755048.1, WP_072756064.1, WP_072756691.1, WP_072755771.1, WP_072756068.1, WP_072756174.1, WP_072755615.1, WP_072754739.1, WP_072756101.1, WP_072756676.1, WP_072755939.1, WP_072756177.1, WP_072756392.1, WP_072755622.1, WP_072755892.1, WP_072755621.1, WP_072754635.1, WP_072754637.1, WP_072755210.1, WP_072754742.1, WP_072755313.1, WP_072755948.1, WP_072754744.1, WP_072755820.1, WP_072754741.1, WP_072754606.1, WP_072754740.1, WP_072756106.1, WP_072754861.1, WP_072755150.1, WP_072754957.1, WP_072754743.1